Organism: Utricularia gibba
Source: PlantRegMap
Method: promoter scan with the factor's binding motif, no further support

Genes with the motif in their promoter (264):
Scf00092.g8007, Scf00714.g21067, Scf00002.g449, Scf00081.g7407, Scf00015.g2195, Scf00059.g6115, Scf00049.g5368, Scf00027.g3430, Scf00098.g8365, Scf00980.g23093, Scf00576.g19675, Scf00889.g22511, Scf00052.g5585, Scf00127.g9796, Scf00072.g6893, ctg19655.g27344, Scf00028.g3565, Scf00036.g4357, Scf00205.g12512, Scf00016.g2315, Scf00439.g17708, ctg20288.g27384, Scf00055.g5804, Scf00186.g11865, Scf01201.g24143,
Scf00018.g2575, Scf00020.g2843, Scf00655.g20510, Scf00948.g22887, Scf01901.g25473, ctg16224.g27118, Scf00023.g3095, Scf00307.g15170, Scf00011.g1729, ctg10758.g26668, Scf00013.g1960, Scf00579.g19714, Scf00086.g7698, Scf01682.g25230, Scf01828.g25403, Scf00296.g14913, Scf00012.g1886, Scf00058.g6059, Scf00389.g16789, Scf00424.g17436, Scf01261.g24338, Scf00108.g8879, Scf00381.g16654, Scf00372.g16476, Scf00295.g14895,
Scf00592.g19865, Scf00266.g14178, Scf00148.g10548, Scf00536.g19149, Scf00004.g754, Scf00135.g10102, Scf00020.g2764, Scf00408.g17155, Scf00008.g1374, Scf00063.g6379, Scf01695.g25240, Scf00354.g16128, Scf00415.g17277, Scf00001.g246, Scf00107.g8803, Scf00257.g13963, Scf00101.g8510, Scf00100.g8468, Scf00422.g17406, Scf00557.g19428, Scf00480.g18341, Scf00029.g3673, Scf00026.g3414, Scf03047.g26108, Scf00309.g15207,
Scf00114.g9169, Scf00863.g22325, Scf00130.g9878, Scf00420.g17370, Scf00010.g1637, Scf00900.g22600, Scf00671.g20688, Scf00010.g1675, Scf03064.g26114, Scf00002.g572, Scf00052.g5583, Scf00042.g4855, Scf00081.g7406, Scf00069.g6753, Scf00270.g14282, Scf00250.g13780, Scf00175.g11557, Scf00124.g9637, Scf00021.g2948, Scf01124.g23826, Scf00547.g19313, Scf00721.g21140, Scf01158.g23989, Scf00371.g16453, Scf03658.g26266,
Scf00010.g1658, Scf01525.g25001, Scf00816.g21991, Scf00034.g4124, Scf00074.g6974, Scf00272.g14326, Scf00055.g5822, Scf00070.g6800, ctg20744.g27403, Scf00023.g3094, Scf00016.g2279, Scf01134.g23864, Scf00207.g12560, Scf00170.g11429, Scf00389.g16798, ctg10492.g26630, Scf00253.g13852, Scf04416.g26458, Scf00100.g8461, Scf03500.g26236, Scf00623.g20171, Scf00072.g6876, Scf00656.g20526, Scf00725.g21180, Scf00318.g15375,
Scf00063.g6354, Scf00100.g8469, Scf00050.g5494, Scf00022.g2998, Scf00019.g2734, Scf00194.g12127, Scf00160.g11016, Scf00011.g1808, Scf00556.g19420, Scf00343.g15887, Scf00081.g7408, Scf00015.g2246, Scf00110.g8953, Scf00130.g9879, Scf00090.g7936, Scf00346.g15952, Scf00174.g11530, Scf00618.g20127, Scf00036.g4354, Scf00011.g1710, Scf00024.g3223, Scf00670.g20673, ctg23920.g27534, Scf00969.g23028, Scf00947.g22884,
Scf00001.g9, Scf00836.g22119, Scf01707.g25262, Scf00022.g2986, Scf04528.g26485, Scf00009.g1575, Scf01149.g23937, Scf00444.g17783, Scf01729.g25283, Scf00140.g10259, Scf00114.g9164, ctg27636.g27680, Scf00028.g3564, Scf00430.g17530, Scf00529.g19058, Scf00980.g23094, Scf00039.g4561, Scf00025.g3273, Scf00225.g13106, Scf00491.g18558, Scf00617.g20113, Scf00493.g18569, Scf00183.g11766, Scf00845.g22207, Scf00215.g12825,
Scf00017.g2448, Scf00243.g13613, Scf00484.g18418, Scf00197.g12238, Scf00816.g21990, Scf00295.g14896, Scf00160.g11031, ctg16311.g27121, Scf00783.g21726, Scf00479.g18328, Scf00696.g20905, Scf00001.g251, Scf00042.g4838, Scf00068.g6675, Scf00338.g15784, Scf00446.g17827, Scf00752.g21421, Scf00043.g4895, Scf00096.g8270, Scf00556.g19421, Scf00060.g6160, Scf00262.g14080, Scf00001.g393, Scf00344.g15906, Scf00002.g557,
Scf00013.g1997, Scf00221.g13025, Scf00057.g5968, Scf00108.g8878, Scf00274.g14366, Scf00101.g8533, Scf00361.g16282, Scf00167.g11289, Scf00010.g1662, Scf00872.g22394, Scf00652.g20490, Scf00019.g2735, Scf00274.g14367, Scf00156.g10885, Scf00328.g15568, Scf00275.g14402, Scf00479.g18327, Scf00217.g12900, Scf00112.g9074, Scf00057.g5989, Scf00211.g12691, ctg15699.g27088, Scf00156.g10876, Scf00199.g12320, Scf00800.g21864,
Scf00589.g19833, Scf00010.g1592, Scf00291.g14796, Scf00931.g22789, Scf00696.g20906, Scf00009.g1489, ctg36232.g27980, Scf00074.g6973, Scf00197.g12252, Scf00194.g12112, Scf00412.g17226, Scf00658.g20551, Scf00446.g17826, Scf00655.g20511, Scf00802.g21888, Scf00038.g4469, Scf00590.g19842, Scf00003.g634, Scf00310.g15212, Scf00397.g16960, Scf00028.g3543, Scf00304.g15087, Scf00275.g14403, Scf00191.g12029, Scf00008.g1403,
Scf00016.g2293, Scf01422.g24776, Scf00002.g454, Scf00100.g8436, Scf00688.g20816, Scf00213.g12767, Scf00173.g11504, Scf00140.g10258, Scf00484.g18417, Scf00043.g4894, Scf00107.g8804, Scf00042.g4856, Scf00248.g13722, Scf01059.g23505

Regulon: Scf00083.g7548 targets
